Gibberellin biosynthesis II (early C-3 hydroxylation)

Organism: Ananas comosus
Source: Plant Reactome R-ACO-1119377; GO: gibberellin biosynthetic process (GO:0009686)

Inferred computationally, by protein orthology, from the curated rice pathway; names of forms and residue numbers follow that pathway's proteins.

Parent pathway: Hormone signaling, transport, and metabolism

Steps in order:

Step 1. GA14+O2+alpha-ketoglutarate->GA37+CO2+succinate
Equation: GA14 + O2 + 2OG -> GA37 + CO2 + SUCCA
Location: cytosol
Where:
  GA14 = gibberellin A14
  2OG = 2-oxoglutarate(2-)
  GA37 = gibberellin A37
  SUCCA = succinate(2-)
Leads to: step 2

Step 2. GA37+alpha-ketoglutarate+O2->GA36+succinate+CO2+H2O
Equation: GA37 + 2OG + O2 -> GA36 + SUCCA + CO2 + H2O
Location: cytosol
Where:
  GA36 = gibberellin A36
Leads to: step 3

Step 3. GA36+O2+alpha-ketoglutarate->GA4+succinate+CO2
Equation: GA36 + O2 + 2OG -> GA4 + SUCCA + CO2
Location: cytosol
Where:
  GA4 = gibberellin A4